One subsystem of AGORA2 Streptococcus macedonicus ACA DC 198, a genome-scale metabolic model of Streptococcus macedonicus ACA DC 198, version 2.01: 3 reactions and 6 genes.

reaction | equation | compartment | EC | gene rule | PMID
acetolactate decarboxylase | (S)-2-Acetolactate + H+ -> (R)-Acetoin + CO2 | cytosol | 4.1.1.5 | SMA_RS03990 | -
acetoin dehydrogenase complex | (R)-Acetoin + CoA + NAD+ <-> Acetaldehyde + Acetyl-CoA + H+ + NADH | cytosol | 2.3.1.190 | SMA_RS04095 and SMA_RS04100 and SMA_RS04085 and SMA_RS04090 | -
succinate-semialdehyde dehydrogenase (NAD), reversible | H2O + NAD+ + Succinic semialdehyde <-> 2 H+ + NADH + Succinate | cytosol | 1.2.1.16, 1.2.1.24 | SMA_RS04245 | -

Genes: SMA_RS03990, SMA_RS04095, SMA_RS04100, SMA_RS04085, SMA_RS04090, SMA_RS04245

Subsystem: Butanoate metabolism